A KEGG organism pathway
Organism: Glycocaulis abyssi (Prokaryotes > Bacteria > Alphaproteobacteria > Glycocaulis)
Genes are placed on KEGG's reference pathway by orthology. The organism may not use every step.
Only part of this genome's gene assignments is listed here.

[Reactions]
L-Leucine <=> 4-Methyl-2-oxopentanoate. L-Leucine + 2-Oxoglutarate <=> 4-Methyl-2-oxopentanoate + L-Glutamate (R01090, EC 2.6.1.42). Catalysed by branched-chain amino acid aminotransferase: AB6B38_01555, AB6B38_12570.
Enzyme N6-(dihydrolipoyl)lysine => Enzyme N6-(lipoyl)lysine. Enzyme N6-(dihydrolipoyl)lysine + NAD+ <=> Enzyme N6-(lipoyl)lysine + NADH + H+ (R07618, EC 1.8.1.4). Catalysed by dihydrolipoyl dehydrogenase: lpdA (AB6B38_03740), lpdA (AB6B38_09225), lpdA (AB6B38_10375).
(S)-Methylmalonyl-CoA <=> (R)-Methylmalonyl-CoA. (R)-Methylmalonyl-CoA <=> (S)-Methylmalonyl-CoA (R02765, EC 5.1.99.1). Catalysed by methylmalonyl-CoA/ethylmalonyl-CoA epimerase: mce (AB6B38_03515).
L-Leucine <=> 4-Methyl-2-oxopentanoate. L-Leucine + H2O + NAD+ <=> 4-Methyl-2-oxopentanoate + Ammonia + NADH + H+ (R01088, EC 1.4.1.9). Catalysed by leucine dehydrogenase: AB6B38_00340.
2-Methylbut-2-enoyl-CoA => (2S,3S)-3-Hydroxy-2-methylbutanoyl-CoA. (2S,3S)-3-Hydroxy-2-methylbutanoyl-CoA <=> 2-Methylbut-2-enoyl-CoA + H2O (R04204, EC 4.2.1.17). Catalysed by 3-hydroxyacyl-CoA dehydrogenase / enoyl-CoA hydratase / 3-hydroxybutyryl-CoA epimerase: AB6B38_07905.
(2S,3S)-3-Hydroxy-2-methylbutanoyl-CoA <=> 2-Methylacetoacetyl-CoA. (2S,3S)-3-Hydroxy-2-methylbutanoyl-CoA + NAD+ <=> 2-Methylacetoacetyl-CoA + NADH + H+ (R04203, EC 1.1.1.35). Catalysed by 3-hydroxyacyl-CoA dehydrogenase / enoyl-CoA hydratase / 3-hydroxybutyryl-CoA epimerase: AB6B38_07905.
Acetyl-CoA <=> Acetoacetyl-CoA. 2 Acetyl-CoA <=> CoA + Acetoacetyl-CoA (R00238, EC 2.3.1.9). Catalysed by acetyl-CoA C-acetyltransferase: AB6B38_05975.
2-Methylprop-2-enoyl-CoA => (S)-3-Hydroxyisobutyryl-CoA. 2-Methylprop-2-enoyl-CoA + H2O <=> (S)-3-Hydroxyisobutyryl-CoA (R04224, EC 4.2.1.17). Catalysed by 3-hydroxyacyl-CoA dehydrogenase / enoyl-CoA hydratase / 3-hydroxybutyryl-CoA epimerase: AB6B38_07905.
(S)-3-Hydroxyisobutyrate <=> (S)-Methylmalonate semialdehyde. (S)-3-Hydroxyisobutyrate + NAD+ <=> (S)-Methylmalonate semialdehyde + NADH + H+ (R05066, EC 1.1.1.31). Catalysed by 3-hydroxyisobutyrate dehydrogenase: mmsB (AB6B38_04470).
3-Methylcrotonyl-CoA <=> 3-Hydroxyisovaleryl-CoA. 3-Hydroxyisovaleryl-CoA <=> 3-Methylcrotonyl-CoA + H2O (R04137, EC 4.2.1.17). Catalysed by 3-hydroxyacyl-CoA dehydrogenase / enoyl-CoA hydratase / 3-hydroxybutyryl-CoA epimerase: AB6B38_07905.
L-Valine <=> 3-Methyl-2-oxobutanoic acid. L-Valine + 2-Oxoglutarate <=> 3-Methyl-2-oxobutanoic acid + L-Glutamate (R01214, EC 2.6.1.42). Catalysed by branched-chain amino acid aminotransferase: AB6B38_01555, AB6B38_12570.
L-Valine <=> 3-Methyl-2-oxobutanoic acid. L-Valine + H2O + NAD+ <=> 3-Methyl-2-oxobutanoic acid + Ammonia + NADH + H+ (R01434, EC 1.4.1.9). Catalysed by leucine dehydrogenase: AB6B38_00340.
L-Isoleucine <=> (S)-3-Methyl-2-oxopentanoic acid. L-Isoleucine + 2-Oxoglutarate <=> (S)-3-Methyl-2-oxopentanoic acid + L-Glutamate (R02199, EC 2.6.1.42). Catalysed by branched-chain amino acid aminotransferase: AB6B38_01555, AB6B38_12570.

Name of this pathway: Valine, leucine and isoleucine degradation - Glycocaulis abyssi
KEGG pathway gaby00280
Class: Metabolism > Amino acid metabolism

[Modules complete in this genome]
Leucine degradation, leucine => acetoacetate + acetyl-CoA (M00036)
